Organism: Hyphomonas atlantica. Proteins placed by automatic annotation (unreviewed entries).

Sub-pathway: (R)-lactate from methylglyoxal
Step 2 of 2: hydroxyacylglutathione hydrolase (EC 3.1.2.6). Genes: gloB (HY36_02135, A0A059EC74)
  an S-(2-hydroxyacyl)glutathione + H2O = a 2-hydroxy carboxylate + glutathione + H(+) [RHEA:21864]

Pathway: methylglyoxal degradation (secondary metabolite metabolism) in Hyphomonas atlantica.
